Organism: Medicago truncatula
Source: PlantRegMap
Method: promoter motif matches that lie in conserved elements or pass the FunTFBS conservation filter

Targets with a functional binding site (FunTFBS) (14):
Medtr1g043500, Medtr1g044135, Medtr2g023910, Medtr2g072180, Medtr3g053620, Medtr3g084140, Medtr3g113210, Medtr4g036950, Medtr4g071120, Medtr5g018850, Medtr7g028940, Medtr7g087440, Medtr7g105810, Medtr8g044820

Targets with a motif in a conserved element (68):
Medtr0082s0280, Medtr0082s0290, Medtr0262s0050, Medtr1g011630, Medtr1g018910, Medtr1g031310, Medtr1g034390, Medtr1g054855, Medtr1g055200, Medtr1g076500, Medtr1g090707, Medtr1g100820, Medtr1g102500, Medtr1g105305, Medtr1g107405, Medtr1g107410, Medtr2g080030, Medtr2g090185, Medtr2g100250, Medtr2g104410, Medtr3g005755, Medtr3g053890, Medtr3g070180, Medtr3g082080, Medtr3g082340,
Medtr3g088895, Medtr3g095040, Medtr3g117290, Medtr4g011020, Medtr4g015600, Medtr4g036040, Medtr4g036090, Medtr4g036880, Medtr4g050762, Medtr4g061650, Medtr4g075510, Medtr4g077475, Medtr4g119860, Medtr4g124650, Medtr4g133730, Medtr5g011580, Medtr5g015840, Medtr5g024977, Medtr5g025390, Medtr5g061610, Medtr5g063080, Medtr5g091760, Medtr6g013530, Medtr6g070890, Medtr7g009440,
Medtr7g024670, Medtr7g028415, Medtr7g028442, Medtr7g028710, Medtr7g058900, Medtr7g068290, Medtr7g070200, Medtr7g089210, Medtr7g094010, Medtr7g098680, Medtr7g106090, Medtr7g113100, Medtr8g023610, Medtr8g041720, Medtr8g091470, Medtr8g094980, Medtr8g098915, Medtr8g447010

Regulon: Medtr7g005280 targets
